Urea cycle in Paenibacillus rhizosphaerae

Class: Nitrogen metabolism. Proteins placed by automatic annotation (unreviewed entries).

Sub-pathway: L-ornithine and urea from L-arginine
Step 1 of 1: arginase (EC 3.5.3.1). Genes: BK138_31720 (A0A1R1E945)
  L-arginine + H2O = urea + L-ornithine [RHEA:20569]
